Organism: Medicago truncatula
Source: MapMan bin assignment (PLAZA 5.0)

Metal cation transporter (3):
Medtr7g076320, Medtr8g105810, Medtr8g105790

Metal cation transporter (2):
Medtr8g012900, Medtr5g068580

Iron cation transporter (10):
Medtr4g094335 Medtr0119s0010 Medtr4g094325 Medtr0119s0020 Medtr4g094330 Medtr4g094328 Medtr1g099010 Medtr6g034975 Medtr4g094332 Medtr2g008110

MapMan bin: Solute transport > carrier-mediated transport > VIT family
Identifier: 24.2.12
Parent bin: Solute transport > carrier-mediated transport
Child terms with annotated genes: Solute transport > carrier-mediated transport > VIT family > metal cation transporter (VIT) (3); Solute transport > carrier-mediated transport > VIT family > metal cation transporter (MEB) (2); Solute transport > carrier-mediated transport > VIT family > iron cation transporter (VTL) (10)
